Organism: Lactuca sativa
Source: MapMan bin assignment (PLAZA 5.0)

Genes assigned to this bin (1):
- Lsat_1_v5_gn_4_91400

MapMan bin: Coenzyme metabolism > tetrapyrrol biosynthesis > 5-aminolevulinic acid formation > glutamyl-tRNA reductase regulation > regulatory factor (FLU)
Identifier: 7.12.1.3.1
Parent bin: Coenzyme metabolism > tetrapyrrol biosynthesis > 5-aminolevulinic acid formation > glutamyl-tRNA reductase regulation
